A KEGG organism pathway
Organism: Onychostruthus taczanowskii (white-rumped snowfinch) (Eukaryotes > Animals > Birds > Passeriformes)
Projected from a reference pathway through KEGG orthologs, so not all of it need apply to this organism.

[Interactions and regulation (reference wiring, genes placed by orthology)]
- L-Leucine inhibits SESN2.
- SESN2 inhibits MIOS group (MIOS, WDR24, WDR59, SEC13).
- MIOS group inhibits DEPDC5/NPRL2/NPRL3.
- DEPDC5/NPRL2/NPRL3 inhibits 121346499 [RRAGA_B].
- 121346499 [RRAGA_B] binds RRAGD/RRAGC.
- L-Arginine inhibits CASTOR1.
- CASTOR1 inhibits MIOS group.
- CASTOR1 binds CASTOR2.
- SLC7A5 binds 121336823 [SLC3A2].
- AMP activates PRKAA1/PRKAA2.
- PRKAA1/PRKAA2 activates the complex of TSC1/TSC2 + 121340427 [TBC1D7] by phosphorylation.
- PRKAA1/PRKAA2 inhibits MTOR by phosphorylation.
- The complex of TSC1/TSC2 + 121340427 [TBC1D7] inhibits RHEB.
- RHEB activates MTOR.
- MTOR binds MLST8, TELO2, RPTOR and TTI1.
- MTOR activates CLIP1, GRB10, LPIN2/LPIN3/LPIN1 and RPS6KB2/RPS6KB1 by phosphorylation.
- MTOR inhibits ULK1/ULK2 and EIF4EBP1 by phosphorylation.
- TELO2 binds TTI1.
- EIF4EBP1 inhibits EIF4E1B/EIF4E2/EIF4E.
- RPS6KB2/RPS6KB1 activates EIF4B and RPS6 by phosphorylation.
- The complex of STK11 + STRADA/STRADB + CAB39L/CAB39 activates PRKAA1/PRKAA2 by phosphorylation.
- SLC38A9 activates LAMTOR1 group (LAMTOR1, LAMTOR2, LAMTOR3, LAMTOR5, 121338570 [LAMTOR1]).
- LAMTOR1 group activates the complex of 121346499 [RRAGA_B] + RRAGD/RRAGC.
- The complex of 121346499 [RRAGA_B] + RRAGD/RRAGC activates MTOR.
- ATP6V1A group (ATP6V1A, ATP6V1B2, ATP6V1B1, ATP6V1C1, ATP6V1C2, ATP6V1D, ATP6V1E1, ATP6V1F, ATP6V1G1, ATP6V1G3, ATP6V1H, 121338567 [ATPeV1A]) activates LAMTOR1 group.
- FNIP1/FNIP2 binds FLCN.
- The complex of FLCN + FNIP1/FNIP2 activates the complex of 121346499 [RRAGA_B] + RRAGD/RRAGC.
- SKP2 inhibits 121346499 [RRAGA_B] by ubiquitination.
- RNF152 inhibits 121346499 [RRAGA_B] by ubiquitination.
- WNT1 group (WNT1, WNT2, WNT2B, WNT3, WNT3A, WNT4, WNT5B, WNT5A, WNT6, WNT7B, WNT7A, WNT8A, WNT8B, WNT9B, WNT9A, WNT10A, WNT11, WNT16, 121331917 [WNT11]) activates the complex of FZD7 group (FZD7, FZD1, FZD2, FZD4, FZD5, FZD8, FZD6, FZD10, FZD9, 121337196 [FZD3]) + LRP6/LRP5.
- The complex of FZD7 group + LRP6/LRP5 activates DVL3/DVL1.
- DVL3/DVL1 inhibits GSK3B.
- GSK3B activates the complex of TSC1/TSC2 + 121340427 [TBC1D7] by phosphorylation.
- 121340076 [TNF] activates TNFRSF1A.
- TNFRSF1A activates IKBKB.
- IKBKB inhibits the complex of TSC1/TSC2 + 121340427 [TBC1D7] by phosphorylation.
- FZD7 group binds LRP6/LRP5.
- DDIT4 activates the complex of TSC1/TSC2 + 121340427 [TBC1D7].
- DEPTOR/121333099 [DEPTOR] inhibits MTOR.
- PTEN inhibits Phosphatidylinositol-3,4,5-trisphosphate by phosphorylation.
- Phosphatidylinositol-3,4,5-trisphosphate activates PDPK1.
- PDPK1 activates AKT1/AKT3 by phosphorylation.
- AKT1/AKT3 activates CHUK.
- AKT1/AKT3 inhibits the complex of TSC1/TSC2 + 121340427 [TBC1D7] by phosphorylation.
- CHUK activates MTOR by phosphorylation.
- MTOR binds RICTOR.
- MTOR activates RHOA, PRKCA/PRKCB and SGK1 by phosphorylation.
- RICTOR binds MAPKAP1 and PRR5/PRR5L.
- IGF1/INS activates IGF1R/INSR.
- IGF1R/INSR activates GRB2 and IRS1.
- GRB2 activates SOS1/SOS2.
- SOS1/SOS2 activates HRAS/KRAS/NRAS.
- HRAS/KRAS/NRAS activates BRAF/RAF1.
- BRAF/RAF1 activates MAP2K1/MAP2K2 by phosphorylation.
- MAP2K1/MAP2K2 activates MAPK1 by phosphorylation.
- MAPK1 activates RPS6KA6 group (RPS6KA6, RPS6KA2, RPS6KA3, RPS6KA1) by phosphorylation.
- MAPK1 inhibits the complex of TSC1/TSC2 + 121340427 [TBC1D7] by phosphorylation.
- RPS6KA6 group inhibits the complex of TSC1/TSC2 + 121340427 [TBC1D7] by phosphorylation.
- IRS1 activates PIK3CA group (PIK3CA, PIK3CB, PIK3CD, PIK3R1, PIK3R2, 121344995 [PIK3R1_2_3]) by phosphorylation.
- PIK3CA group activates Phosphatidylinositol-3,4,5-trisphosphate.
- PIK3CA group activates MTOR by phosphorylation.
- GRB10 inhibits IGF1R/INSR.
- RPS6KB2/RPS6KB1 inhibits IRS1 by phosphorylation.

[Genes]
- RICTOR (121331518): rapamycin-insensitive companion of mTOR isoform X1 [K08267]
- RPS6KA6 (121331724): ribosomal protein S6 kinase alpha-6 isoform X1 [K04373; EC 2.7.11.1]
- 121331917: wingless-type MMTV integration site family, member 11 [K01384]
- LAMTOR2 (121332143): ragulator complex protein LAMTOR2 [K20398]
- EIF4E1B (121332354): eukaryotic translation initiation factor 4E type 1B [K03259]
- WNT8A (121332390): protein Wnt-8a [K00714]
- FNIP1 (121332454): folliculin-interacting protein 1 isoform X1 [K20400]
- RPS6KA2 (121332585): ribosomal protein S6 kinase alpha-2 [K04373; EC 2.7.11.1]
- AKT1 (121332631): RAC-alpha serine/threonine-protein kinase isoform X1 [K04456; EC 2.7.11.1]
- BRAF (121332742): serine/threonine-protein kinase B-raf isoform X1 [K04365; EC 2.7.11.1]
- KRAS (121332765): GTPase KRas [K07827]
- WNT5B (121332778): protein Wnt-5b isoform X1 [K00444]
- LRP6 (121332781): low-density lipoprotein receptor-related protein 6 [K03068]
- WNT7B (121332811): protein Wnt-7b isoform X1 [K00572]
- IGF1 (121332824): insulin-like growth factor I [K05459]
- PRR5 (121332845): proline-rich protein 5 [K20411]
- ATP6V1E1 (121332880): V-type proton ATPase subunit E 1 [K02150]
- WNT3 (121332977): proto-oncogene Wnt-3 [K00312]
- WNT9B (121332985): protein Wnt-9b [K01064]
- FZD2 (121332993): frizzled-2 [K02235]
- RPS6 (121333048): 40S ribosomal protein S6 [K02991]
- WNT4 (121333066): protein Wnt-4 isoform X1 [K00408]
- 121333099: DEP domain-containing mTOR-interacting protein [K20402]
- LPIN2 (121333204): phosphatidate phosphatase LPIN2 isoform X1 [K15728; EC 3.1.3.4]
- WNT7A (121333290): protein Wnt-7a [K00572]
- RPS6KA3 (121333423): ribosomal protein S6 kinase alpha-3 isoform X1 [K04373; EC 2.7.11.1]
- SLC7A5 (121333808): large neutral amino acids transporter small subunit 1 [K13780]
- WDR59 (121333926): GATOR complex protein WDR59 isoform X1 [K20409]
- PRKAA1 (121334108): 5'-AMP-activated protein kinase catalytic subunit alpha-1 [K07198; EC 2.7.11.31]
- WNT1 (121334262): proto-oncogene Wnt-1 [K03209]
- MLST8 (121334331): target of rapamycin complex subunit LST8 [K08266]
- TSC2 (121334348): tuberin isoform X1 [K07207]
- NPRL3 (121334410): GATOR complex protein NPRL3 isoform X1 [K20406]
- PRKCB (121334557): protein kinase C beta type isoform X1 [K19662; EC 2.7.11.13]
- FLCN (121334572): folliculin [K09594]
- PDPK1 (121334611): 3-phosphoinositide-dependent protein kinase 1 isoform X1 [K06276; EC 2.7.11.1]
- FZD5 (121335337): frizzled-5 [K02375]
- STRADB (121335474): STE20-related kinase adapter protein beta isoform X1 [K17532]
- FZD7 (121335505): frizzled-7 [K02432]
- WNT10A (121335749): protein Wnt-10a [K01357]
- AKT3 (121335752): RAC-gamma serine/threonine-protein kinase [K04456; EC 2.7.11.1]
- WNT6 (121335765): protein Wnt-6 [K00445]
- SOS1 (121335781): son of sevenless homolog 1 isoform X1 [K03099]
- SESN2 (121336021): sestrin-2 [K20394]
- PTEN (121336046): phosphatidylinositol 3,4,5-trisphosphate 3-phosphatase and dual-specificity protein phosphatase PTEN [K01110; EC 3.1.3.16, 3.1.3.48, 3.1.3.67]
- DDIT4 (121336062): DNA damage-inducible transcript 4 protein [K08270]
- CHUK (121336198): LOW QUALITY PROTEIN: inhibitor of nuclear factor kappa-B kinase subunit alpha [K04467; EC 2.7.11.10]
- PIK3CA (121336528): phosphatidylinositol 4,5-bisphosphate 3-kinase catalytic subunit alpha isoform isoform X1 [K00922; EC 2.7.1.153]
- EIF4E2 (121336580): eukaryotic translation initiation factor 4E type 2 isoform X1 [K03259]
- DVL3 (121336635): segment polarity protein dishevelled homolog DVL-3 isoform X1 [K02353]
- 121336823: 4F2 cell-surface antigen heavy chain-like [K06519]
- TSC1 (121336850): hamartin isoform X1 [K07206]
- WDR24 (121336921): GATOR complex protein WDR24 [K20408]
- ATP6V1G1 (121337014): V-type proton ATPase subunit G 1 [K02152]
- MAPKAP1 (121337030): target of rapamycin complex 2 subunit MAPKAP1 isoform X1 [K20410]
- ATP6V1F (121337179): V-type proton ATPase subunit F [K02151]
- 121337196: frizzled 3 [K02329]
- CAB39L (121337252): calcium-binding protein 39-like [K08272]
- DEPTOR (121337412): DEP domain-containing mTOR-interacting protein [K20402]
- RHEB (121337985): GTP-binding protein Rheb isoform X1 [K07208]
- TELO2 (121338019): telomere length regulation protein TEL2 homolog isoform X1 [K11137]
- WNT3A (121338058): protein Wnt-3a [K00312]
- MIOS (121338066): GATOR complex protein MIOS [K20407]
- FZD8 (121338107): LOW QUALITY PROTEIN: frizzled-8 [K02375]
- FZD1 (121338137): frizzled-1 [K02432]
- WNT9A (121338169): protein Wnt-9a [K01064]
- GRB2 (121338247): growth factor receptor-bound protein 2 [K04364]
- RPTOR (121338255): regulatory-associated protein of mTOR [K07204]
- PRKCA (121338479): protein kinase C alpha type isoform X1 [K02677; EC 2.7.11.13]
- 121338567: V-type proton ATPase catalytic subunit A-like [K02145; EC 7.1.2.2]
- 121338570: ragulator complex protein LAMTOR1 [K20397]
- SOS2 (121338675): son of sevenless homolog 2 [K03099]
- CLIP1 (121338847): CAP-Gly domain-containing linker protein 1 isoform X1 [K10421]
- FZD10 (121338877): frizzled-10 [K02842]
- ULK1 (121339005): serine/threonine-protein kinase ULK1 isoform X1 [K21357; EC 2.7.11.1]
- MAPK1 (121339021): mitogen-activated protein kinase 1 [K04371; EC 2.7.11.24]
- ATP6V1A (121339217): V-type proton ATPase catalytic subunit A [K02145; EC 7.1.2.2]
- TNFRSF1A (121339307): tumor necrosis factor receptor superfamily member 1A [K03158]
- GSK3B (121339328): glycogen synthase kinase-3 beta [K03083; EC 2.7.11.26]
- RPS6KB2 (121339681): ribosomal protein S6 kinase beta-2 isoform X1 [K04688; EC 2.7.11.1]
- GRB10 (121339725): growth factor receptor-bound protein 10 isoform X1 [K20064]
- RRAGD (121340050): ras-related GTP-binding protein D isoform X1 [K16186]
- 121340076: tumor necrosis factor superfamily, member 2 [K03156]
- ATP6V1H (121340185): V-type proton ATPase subunit H [K02144]
- FZD6 (121340274): frizzled-6 [K02376]
- ATP6V1C1 (121340276): V-type proton ATPase subunit C 1 isoform X1 [K02148]
- 121340427: TBC1 domain family member 7 [K20396]
- FZD4 (121340961): frizzled-4 [K02354]
- IRS1 (121341146): insulin receptor substrate 1 [K16172]
- PIK3R1 (121341222): phosphatidylinositol 3-kinase regulatory subunit alpha isoform X1 [K02649]
- INSR (121341361): insulin receptor [K04527; EC 2.7.10.1]
- INS (121341561): insulin [K04526]
- WNT8B (121341786): protein Wnt-8b isoform X1 [K00714]
- PIK3R2 (121341824): phosphatidylinositol 3-kinase regulatory subunit beta [K02649]
- STK11 (121342002): serine/threonine-protein kinase STK11 [K07298; EC 2.7.11.1]
- CAB39 (121342119): calcium-binding protein 39 [K08272]
- PIK3CB (121342130): phosphatidylinositol 4,5-bisphosphate 3-kinase catalytic subunit beta isoform [K00922; EC 2.7.1.153]
- EIF4B (121342838): eukaryotic translation initiation factor 4B isoform X1 [K03258]
- RRAGC (121342842): ras-related GTP-binding protein C [K16186]
- RPS6KA1 (121342944): ribosomal protein S6 kinase alpha-1 isoform X1 [K04373; EC 2.7.11.1]
- IGF1R (121343296): insulin-like growth factor 1 receptor isoform X1 [K05087; EC 2.7.10.1]
- SKP2 (121343558): S-phase kinase-associated protein 2 isoform X1 [K03875]
- MAP2K1 (121343563): dual specificity mitogen-activated protein kinase kinase 1 [K04368; EC 2.7.12.2]
- LPIN3 (121343750): phosphatidate phosphatase LPIN3 [K15728; EC 3.1.3.4]
- TTI1 (121343849): TELO2-interacting protein 1 homolog [K20403]
- MTOR (121343885): serine/threonine-protein kinase mTOR isoform X1 [K07203; EC 2.7.11.1]
- PIK3CD (121343951): phosphatidylinositol 4,5-bisphosphate 3-kinase catalytic subunit delta isoform isoform X1 [K00922; EC 2.7.1.153]
- DVL1 (121343969): segment polarity protein dishevelled homolog DVL-1 isoform X1 [K02353]
- DEPDC5 (121344398): GATOR complex protein DEPDC5 isoform X1 [K20404]
- CASTOR1 (121344411): cytosolic arginine sensor for mTORC1 subunit 1 isoform X1 [K23080]
- ATP6V1C2 (121344418): V-type proton ATPase subunit C 2 isoform X1 [K02148]
- ATP6V1D (121344526): V-type proton ATPase subunit D [K02149]
- ATP6V1G3 (121344613): V-type proton ATPase subunit G 3 [K02152]
- WNT2 (121344803): protein Wnt-2 [K00182]
- WNT16 (121344813): protein Wnt-16 [K01558]
- LRP5 (121344842): low-density lipoprotein receptor-related protein 5 isoform X1 [K03068]
- HRAS (121344866): GTPase HRas [K02833]
- PRR5L (121344870): proline-rich protein 5-like [K20411]
- PRKAA2 (121344962): 5'-AMP-activated protein kinase catalytic subunit alpha-2 isoform X1 [K07198; EC 2.7.11.31]
- 121344995: phosphoinositide-3-kinase regulatory subunit alpha/beta/delta [K02649]
- LPIN1 (121345235): phosphatidate phosphatase LPIN1 isoform X1 [K15728; EC 3.1.3.4]
- LAMTOR1 (121345420): ragulator complex protein LAMTOR1 [K20397]
- WNT11 (121345445): protein Wnt-11 isoform X1 [K01384]
- LAMTOR5 (121345554): ragulator complex protein LAMTOR5 [K16344]
- NRAS (121345673): GTPase NRas [K07828]
- ULK2 (121345739): serine/threonine-protein kinase ULK2 [K08269; EC 2.7.11.1]
- SGK1 (121346155): serine/threonine-protein kinase Sgk1 isoform X1 [K13302; EC 2.7.11.1]
- 121346499: Ras-related GTP-binding protein A/B [K16185]
- EIF4E (121346555): eukaryotic translation initiation factor 4E isoform X1 [K03259]
- LAMTOR3 (121346582): ragulator complex protein LAMTOR3 [K04370]
- SLC38A9 (121346627): sodium-coupled neutral amino acid transporter 9 isoform X1 [K14995]
- MAP2K2 (121346775): dual specificity mitogen-activated protein kinase kinase 2 isoform X1 [K04369; EC 2.7.12.2]
- IKBKB (121346776): inhibitor of nuclear factor kappa-B kinase subunit beta [K07209; EC 2.7.11.10]
- EIF4EBP1 (121346813): eukaryotic translation initiation factor 4E-binding protein 1 isoform X1 [K07205]
- ATP6V1B2 (121346823): V-type proton ATPase subunit B, brain isoform [K02147]
- FZD9 (121346858): frizzled-9 [K02842]
- CASTOR2 (121346883): cytosolic arginine sensor for mTORC1 subunit 2 isoform X1 [K23081]
- RPS6KB1 (121346999): ribosomal protein S6 kinase beta-1 isoform X1 [K04688; EC 2.7.11.1]
- SEC13 (121347110): protein SEC13 homolog [K14004]
- RHOA (121347139): transforming protein RhoA [K04513]
- NPRL2 (121347173): GATOR complex protein NPRL2 isoform X1 [K20405]
- WNT5A (121347270): protein Wnt-5a [K00444]
- STRADA (121347568): STE20-related kinase adapter protein alpha isoform X1 [K08271]
- WNT2B (121347973): protein Wnt-2b [K00182]
- RAF1 (121348231): RAF proto-oncogene serine/threonine-protein kinase isoform X1 [K04366; EC 2.7.11.1]
- ATP6V1B1 (121348269): V-type proton ATPase subunit B, kidney isoform [K02147]
- RNF152 (121348374): E3 ubiquitin-protein ligase RNF152 [K15705; EC 2.3.2.27]
- FNIP2 (121348410): folliculin-interacting protein 2 isoform X1 [K20401]

[Compounds on the reference map, across all species]
AMP; L-Arginine; L-Leucine; Phosphatidylinositol-3,4,5-trisphosphate

Name of this pathway: mTOR signaling pathway - Onychostruthus taczanowskii (white-rumped snowfinch)
KEGG pathway otc04150
Class: Environmental Information Processing > Signal transduction

The mammalian (mechanistic) target of rapamycin (mTOR) is a highly conserved serine/threonine protein kinase, which exists in two complexes termed mTOR complex 1 (mTORC1) and 2 (mTORC2). mTORC1 contains mTOR, Raptor, PRAS40, Deptor, mLST8, Tel2 and Tti1. mTORC1 is activated by the presence of growth factors, amino acids, energy status, stress and oxygen levels to regulate several biological processes, including lipid metabolism, autophagy, protein synthesis and ribosome biogenesis. On the other hand, mTORC2, which consists of mTOR, mSin1, Rictor, Protor, Deptor, mLST8, Tel2 and Tti1, responds to growth factors and controls cytoskeletal organization, metabolism and survival.

[Related pathways]
- Glycerolipid metabolism; MAPK signaling pathway; Autophagy - animal; Regulation of actin cytoskeleton; Insulin signaling pathway
